Lysine metabolism in Peptoniphilus timonensis JC401
Subsystem of AGORA2 Peptoniphilus timonensis JC401, a genome-scale metabolic model of Peptoniphilus timonensis JC401, version 2.01. It holds 4 reactions and 4 genes.
Reactions are grouped by the subsystem they have in other AGORA2 strains.

1. 4-hydroxy-tetrahydrodipicolinate synthase (4HTHDS)
   L-Aspartate 4-semialdehyde + Pyruvate <-> 4-hydroxy-tetrahydrodipicolinate + H2O + H+  (cytoplasm)
   Genes: 1095770.3.955.peg

2. Lysine biosynthesis AAA pathway 2/AcetylCoA to Lysine (ACCOALYS2)
   N2-Acetyl-L-aminoadipyl-delta-phosphate + NADPH -> N2-Acetyl-L-aminoadipate semialdehyde + NADP+ + phosphate  (cytoplasm)
   Genes: g.24182.CDS.1568

3. Acetyl-L,L-diaminopimelate aminotransferase (ACEDIPIT), EC 2.6.1.-
   2-Oxoglutarate + N6-Acetyl-LL-2,6-diaminoheptanedioate <-> N Acetyl L 2 amino 6 oxopimelate + L-glutamate  (cytoplasm)
   Genes: 1095770.3.1239.peg

4. lysine decarboxylase (LYSDC), EC 4.1.1.18
   H+ + L-lysine -> 1,5-Diaminopentane + CO2  (cytoplasm)
   Genes: g.24182.CDS.588